One subsystem of EMBL GEMs Amycolatopsis japonica MG417 CF17, a genome-scale metabolic model of Amycolatopsis japonica MG417 CF17: 4 reactions and 6 genes.
The model file names no subsystems; reactions are grouped by the subsystem or pathway that their identifiers have in BiGG, VMH, KEGG or MetaCyc, so a group may be only a fragment of its pathway.

1. Betaine-aldehyde dehydrogenase, EC 1.2.1.8
   Betaine aldehyde + H2O + Nicotinamide adenine dinucleotide => Glycine betaine + 2 H+ + Nicotinamide adenine dinucleotide - reduced  (cytosol)
   Genes: AJAP_RS14375 or AJAP_RS25475 or AJAP_RS28200

2. L-cysteine, EC 4.2.1.22
   Hydrogen sulfide + L-Serine => L-Cysteine + H2O  (cytosol)
   Genes: AJAP_RS08350

3. Glycine-cleavage complex, EC 1.4.4.2
   Glycine + H+ + Lipoylprotein => CO2 + S Aminomethyldihydrolipoylprotein  (cytosol)
   Genes: gcvP

4. SER AL, EC 4.3.1.19
   L-Serine => H+ + Pyruvate + Ammonia  (cytosol)
   Genes: AJAP_RS09290

Genes: AJAP_RS14375, AJAP_RS25475, AJAP_RS28200, AJAP_RS08350, gcvP, AJAP_RS09290

Subsystem: Glycine, serine and threonine metabolism